L-leucine biosynthesis in Echinicola soli

Class: Amino-acid biosynthesis. Proteins placed by automatic annotation (unreviewed entries).

Sub-pathway: L-leucine from 3-methyl-2-oxobutanoate
Step 2 of 4: 3-isopropylmalate dehydratase (EC 4.2.1.33). Genes: leuC (FKX85_09790, A0A514CHK3), leuD (FKX85_09795, A0A514CHR3)
  (2R,3S)-3-isopropylmalate = (2S)-2-isopropylmalate [RHEA:32287]
Step 3 of 4: 3-isopropylmalate dehydrogenase (EC 1.1.1.85). Genes: leuB (FKX85_09805, A0A514CHM5)
  (2R,3S)-3-isopropylmalate + NAD(+) = 4-methyl-2-oxopentanoate + CO2 + NADH [RHEA:32271]
Step 4 of 4: branched-chain-amino-acid transaminase (EC 2.6.1.42). Genes: FKX85_10470 (A0A514CIF8)
  L-isoleucine + 2-oxoglutarate = (S)-3-methyl-2-oxopentanoate + L-glutamate [RHEA:24801]
  L-leucine + 2-oxoglutarate = 4-methyl-2-oxopentanoate + L-glutamate [RHEA:18321]
  L-valine + 2-oxoglutarate = 3-methyl-2-oxobutanoate + L-glutamate [RHEA:24813]
Step 4 of 4: branched-chain-amino-acid transaminase (EC 2.6.1.42). Genes: FKX85_07765 (A0A514CGJ0)
  L-valine + 2-oxoglutarate = 3-methyl-2-oxobutanoate + L-glutamate [RHEA:24813]
  L-leucine + 2-oxoglutarate = 4-methyl-2-oxopentanoate + L-glutamate [RHEA:18321]
  L-isoleucine + 2-oxoglutarate = (S)-3-methyl-2-oxopentanoate + L-glutamate [RHEA:24801]
